# Thiazole Biosynthesis I (SMP0470980)

Organism: Prevotella pallens ATCC 700821
Category: Metabolite Pathway / Metabolic
Propagated by homology from SMP0002055

## Proteins
Uncharacterized protein; 1-deoxy-D-xylulose-5-phosphate synthase

## Genes in the diagram
HMPREF9144_1971, dxs

## Compounds and other labels in the diagram
1-Deoxy-D-xylulose 5-phosphate; 2-((2R,5Z)-2-Carboxy-4-methylthiazol-5(2H)-ylidene)ethyl phosphate; 4-Methylcatechol; 5'-Deoxyadenosine; a thiocarboxy-[ThiS-Protein]; a ThiS sulfur-carrier protein; Carbon dioxide; D-Glyceraldehyde 3-phosphate; Dehydroglycine; Hydrogen Ion; L-Methionine; L-Tyrosine; NADP; NADPH; Pyruvic acid; S-Adenosylmethionine; Thiamine pyrophosphate; Water

## Description
This pathway demonstrate the biosynthesis of thiazole moiety in E.coli K-12 strain and Salmonella enterica serovar Typhimurium. L-Tyrosine is generated from tyrosine biosynthesis. With S-Adenosylmethionine and NADPH, L-Tyrosine can be catalyzed into four different small molecules: 4-methylcatechol, dehydroglycine, 5'-deoxyadenosine and L-methionine as well as NADP by dehydroglycine synthase (encoded by thiH gene). Meanwhile, 1-deoxyxylulose-5-phosphate synthase (encoded by dxs gene) catalyzes pyruvic acid and D-Glyceraldehyde 3-phosphate into 1-Deoxy-D-xylulose 5-phosphate. The final reaction of the pathway is facilitated by thiazole synthase (encoded by thiG and thiH), which require a thiocarboxy-[ThiS-Protein], 1-deoxy-D-xylulose 5-phosphate and 2-iminoacetate to form 2-((2R,5Z)-2-Carboxy-4-methylthiazol-5(2H)-ylidene)ethyl phosphate for Thiamin Diphosphate Biosynthesis, as well as a ThiS sulfur-carrier protein and water.